Vesicle trafficking > post-Golgi trafficking > vesicle tethering > HOPS/CORVET tethering complexes > component VPS18
Oryza brachyantha, MapMan bin assignment (PLAZA 5.0)

Identifier: 22.3.4.9.3
Parent bin: Vesicle trafficking > post-Golgi trafficking > vesicle tethering > HOPS/CORVET tethering complexes

Genes assigned to this bin (1):
- LOC102712747 (vacuolar sorting protein 18)
